A KEGG organism pathway
Organism: Nicrophorus vespilloides (burying beetle) (Eukaryotes > Animals > Insects > Coleoptera)
Derived from the reference map by orthology, which does not show that the pathway is active here.

## Genes
* mtSSB (108561336): single-stranded DNA-binding protein, mitochondrial [K03111]
* 108565292: ribonuclease H1 [K03469; EC 3.1.26.4]
* RpA-70 (108559058): replication protein [K07466]
* PCNA (108559243): proliferating cell nuclear antigen [K04802]
* Dna2 (108556580): DNA replication ATP-dependent helicase/nuclease DNA2 [K10742; EC 5.6.2.3, 3.1.-.-]
* Fen1 (108564353): flap endonuclease 1 [K04799; EC 3.1.-.-]
* DNAlig1 (108562145): DNA ligase 1 isoform X1 [K10747; EC 6.5.1.1, 6.5.1.6, 6.5.1.7]
* DNApol-alpha180 (108568203): DNA polymerase alpha catalytic subunit isoform X1 [K02320; EC 2.7.7.7]
* DNApol-alpha73 (108568605): DNA polymerase alpha subunit [K02321]
* DNApol-alpha50 (108557172): DNA primase small subunit [K02684; EC 2.7.7.102]
* Prim2 (108567178): DNA primase large subunit [K02685]
* PolD1 (108568218): DNA polymerase delta catalytic subunit [K02327; EC 2.7.7.7]
* PolD2 (108558141): DNA polymerase delta small subunit [K02328]
* DNApol-epsilon255 (108569051): DNA polymerase epsilon catalytic subunit [K02324; EC 2.7.7.7]
* DNApol-epsilon58 (108557292): DNA polymerase epsilon subunit 2 [K02325; EC 2.7.7.7]
* Chrac-14 (108565303): DNA polymerase epsilon subunit 3 [K02326; EC 2.7.7.7]
* PolE4 (108565074): DNA polymerase epsilon subunit 4 [K03506; EC 2.7.7.7]
* Mcm2 (108566884): DNA replication licensing factor Mcm2 [K02540; EC 5.6.2.3]
* Mcm3 (108561423): DNA replication licensing factor Mcm3 [K02541; EC 5.6.2.3]
* dpa (108563465): DNA replication licensing factor MCM4 [K02212; EC 5.6.2.3]
* Mcm5 (108567874): DNA replication licensing factor Mcm5 [K02209; EC 5.6.2.3]
* Mcm6 (108565925): DNA replication licensing factor Mcm6 [K02542; EC 5.6.2.3]
* Mcm7 (108561460): DNA replication licensing factor Mcm7 [K02210; EC 5.6.2.3]
* RPA2 (108568367): replication protein [K10739]
* 108562439: uncharacterized protein LOC108562439 [K10740]
* Gnf1 (108561911): replication factor [K10754]

The pathway described above: DNA replication - Nicrophorus vespilloides (burying beetle)
KEGG pathway nvl03030
Class: Genetic Information Processing > Replication and repair
